Mucin type O-glycan biosynthesis - Hylobates moloch (silvery gibbon)
KEGG pathway hmh00512
Organism: Hylobates moloch (silvery gibbon) (Eukaryotes > Animals > Mammals > Primates)
Projected from a reference pathway through KEGG orthologs, so not all of it need apply to this organism.
Class: Metabolism > Glycan biosynthesis and metabolism

O-glycans are a class of glycans that modify serine or threonine residues of proteins. Biosynthesis of O-glycans starts from the transfer of N-acetylgalactosamine (GalNAc) to serine or threonine. The first GalNAc may be extended with sugars including galactose, N-acetylglucosamine, fucose, or sialic acid, but not mannose, glucose, or xylose. Depending on the sugars added, there are four common O-glycan core structures, cores 1 through 4, and an additional four, cores 5 though 8. Mucins are highly O-glycosylated glycoproteins ubiquitous in mucous secretions on cell surfaces and in body fluids. Mucin O-glycans can be branched, and many sugars or groups of sugars are antigenic. Important modifications of mucin O-glycans include O-acetylation of sialic acid and O-sulfation of galactose and N-acetylglucosamine.

O-glycan biosynthesis, mucin type core (module M00056, complete in this genome)
1. [Protein]-L-serine + UDP-N-acetyl-D-galactosamine => Tn antigen. UDP-N-acetyl-D-galactosamine + [Protein]-L-serine <=> UDP + Tn antigen (R05907, EC 2.4.1.41). Catalysed by polypeptide N-acetylgalactosaminyltransferase: GALNT2 (116457990), GALNT6 (116461648), GALNT15 (116461799), GALNTL6 (116466021), GALNT7 (116466025), GALNT1 (116468606), GALNT10 (116471750), GALNT8 (116472562), GALNT12 (116475319), GALNT18 (116476509), GALNT9 (116477664), GALNT4 (116479075), GALNT14 (116480527), GALNT16 (116484499), GALNT5 (116809544), GALNT3 (116810725), GALNT13 (116810788), GALNT17 (116812021), GALNTL5 (116813348), GALNT11 (116814557).
2. Tn antigen => Thomsen-Friedenreich antigen. UDP-D-galactose + Tn antigen <=> UDP + Thomsen-Friedenreich antigen (R05908, EC 2.4.1.122). Catalysed by glycoprotein-N-acetylgalactosamine 3-beta-galactosyltransferase: C1GALT1 (116813723); C1GALT1-specific chaperone 1: C1GALT1C1L (116483472), C1GALT1C1 (116812010).
3. Thomsen-Friedenreich antigen => (Gal)1 (GalNAc)1 (GlcNAc)1 (Ser/Thr)1. UDP-N-acetyl-D-glucosamine + Thomsen-Friedenreich antigen <=> UDP + G00025 (R05912, EC 2.4.1.102). Catalysed by beta-1,3-galactosyl-O-glycosyl-glycoprotein beta-1,6-N-acetylglucosaminyltransferase: GCNT1 (116475171); N-acetylglucosaminyltransferase 3, mucin type: GCNT3 (116482499); beta-1,6-N-acetylglucosaminyltransferase 4: GCNT4 (116462453).
4. From the product of step 1: Tn antigen => (GalNAc)1 (GlcNAc)1 (Ser/Thr)1. UDP-N-acetyl-D-glucosamine + Tn antigen <=> UDP + G00028 (R05909, EC 2.4.1.147). Catalysed by acetylgalactosaminyl-O-glycosyl-glycoprotein beta-1,3-N-acetylglucosaminyltransferase: B3GNT6 (116476716).
5. (GalNAc)1 (GlcNAc)1 (Ser/Thr)1 => (GalNAc)1 (GlcNAc)2 (Ser/Thr)1. UDP-N-acetyl-D-glucosamine + G00028 <=> UDP + G00029 (R05915, EC 2.4.1.148). Catalysed by N-acetylglucosaminyltransferase 3, mucin type: GCNT3.
6. From the product of step 1: Tn antigen => (GalNAc)1 (GlcNAc)1 (Ser/Thr)1. UDP-N-acetyl-D-glucosamine + Tn antigen <=> UDP + G00031 (R05910, EC 2.4.1.102). Catalysed by beta-1,3-galactosyl-O-glycosyl-glycoprotein beta-1,6-N-acetylglucosaminyltransferase: GCNT1.

Further reactions
* Tn antigen => Sialyl-Tn antigen. CMP-N-acetylneuraminate + Tn antigen <=> CMP + Sialyl-Tn antigen (R05911, EC 2.4.3.3). Catalysed by alpha-N-acetylgalactosaminide alpha-2,6-sialyltransferase (sialyltransferase 7A): ST6GALNAC1 (116483501).
* Thomsen-Friedenreich antigen => Sialyl T antigen. CMP-N-acetylneuraminate + Thomsen-Friedenreich antigen <=> CMP + Sialyl T antigen (R05913, EC 2.4.3.4). Catalysed by beta-galactoside alpha-2,3-sialyltransferase (sialyltransferase 4A): ST3GAL1 (116813607); beta-galactoside alpha-2,3-sialyltransferase (sialyltransferase 4B): ST3GAL2 (116471485).
* Sialyl T antigen => (Gal)1 (GalNAc)1 (Neu5Ac)2 (Ser/Thr)1. CMP-N-acetylneuraminate + Sialyl T antigen <=> CMP + G00027 (R05914, EC 2.4.3.3, 2.4.3.7). Catalysed by N-acetylgalactosaminide alpha-2,6-sialyltransferase (sialyltransferase 7C): ST6GALNAC3 (116469876); N-acetylgalactosaminide alpha-2,6-sialyltransferase (sialyltransferase 7D): ST6GALNAC4 (116475698); alpha-N-acetylgalactosaminide alpha-2,6-sialyltransferase (sialyltransferase 7A): ST6GALNAC1; alpha-N-acetylgalactosaminide alpha-2,6-sialyltransferase (sialyltransferase 7B): ST6GALNAC2 (116483157).
* Thomsen-Friedenreich antigen => (Gal)1 (GalNAc)1 (Neu5Ac)1 (Ser/Thr)1. CMP-N-acetylneuraminate + Thomsen-Friedenreich antigen <=> CMP + G10794 (R12704, EC 2.4.3.3). Catalysed by alpha-N-acetylgalactosaminide alpha-2,6-sialyltransferase (sialyltransferase 7A): ST6GALNAC1; alpha-N-acetylgalactosaminide alpha-2,6-sialyltransferase (sialyltransferase 7B): ST6GALNAC2.
* Thomsen-Friedenreich antigen => (Gal)1 (GalNAc)1 (GlcNAc)1 (Ser/Thr)1. UDP-N-acetyl-D-glucosamine + Thomsen-Friedenreich antigen <=> UDP + G13153 (R12705). Catalysed by beta-1,3-N-acetylglucosaminyltransferase 3: B3GNT3 (116478680).
* (GalNAc)1 (GlcNAc)1 (Ser/Thr)1 => (Gal)1 (GalNAc)1 (GlcNAc)1 (Ser/Thr)1. UDP-D-galactose + G00031 <=> UDP + G00032 (R07628, EC 2.4.1.-). Catalysed by beta-1,4-galactosyltransferase 5: B4GALT5 (116460911).

Modules complete in this genome
* O-glycan biosynthesis, mucin type core (M00056)
